One subsystem of Path2Models BMID000000140618, a genome-scale metabolic model of Drosophila ananassae: 6 reactions and 4 genes.
The model assigns no subsystems; reactions are grouped by the KEGG pathway of their KEGG reaction, so a group may be only a fragment of its pathway. Arrows are two-way because the pipeline did not curate directions.

1. 1-methylxanthine:oxygen oxidoreductase, EC 1.17.3.2
   hydrogen peroxide + 1-methyluric acid ⇌ 1-methyl-7H-xanthine + H2O + dioxygen  (intracellular)
   Genes: AOX3 [Dana_GF16483] or LOC6499281 [Dana_GF16485] or ry [Dana_GF16930]
   KEGG R07942

2. R07981, EC 1.7.3.3
   2 H2O + 1,3,7-trimethyluric acid + dioxygen ⇌ CO(2) + hydrogen peroxide + 3,6,8-Trimethylallantoin  (intracellular)
   Genes: Uro [Dana_GF15322]
   KEGG R07981

3. 3,7-dimethylxanthine:oxygen oxidoreductase, EC 1.17.3.2
   H2O + dioxygen + theobromine ⇌ hydrogen peroxide + 3,7-dimethyluric acid  (intracellular)
   Genes: AOX3 [Dana_GF16483] or LOC6499281 [Dana_GF16485] or ry [Dana_GF16930]
   KEGG R07978

4. 7-methylxanthine:oxygen oxidoreductase, EC 1.17.3.2
   H2O + dioxygen + 7-methylxanthine ⇌ hydrogen peroxide + 7-methylurate  (intracellular)
   Genes: AOX3 [Dana_GF16483] or LOC6499281 [Dana_GF16485] or ry [Dana_GF16930]
   KEGG R07979

5. 1,7-dimethylxanthine:oxygen oxidoreductase, EC 1.17.3.2
   H2O + dioxygen + 1,7-dimethylxanthine ⇌ hydrogen peroxide + 1,7-dimethyluric acid  (intracellular)
   Genes: AOX3 [Dana_GF16483] or LOC6499281 [Dana_GF16485] or ry [Dana_GF16930]
   KEGG R07977

6. R07945, EC 1.14.14.1
   1,7-dimethylxanthine ⇌ 1,7-dimethyluric acid  (intracellular)
   Genes: AOX3 [Dana_GF16483] or LOC6499281 [Dana_GF16485] or ry [Dana_GF16930]
   KEGG R07945

Genes: AOX3, LOC6499281, ry, Uro

Subsystem: Caffeine metabolism